nucleobase ascorbate transport I

Organism: Zea mays CML228
Source: MaizeGDB_E2P2_CML228 E2P2 pathway table (computationally predicted pathway/genome database)

Steps:
1. urate + H+ => urate + H+ (TRANS-RXN-207; transport across a membrane, sides not stored in this copy)
   no enzyme is linked to this step in the database
2. urate + NADH + H+ <=> xanthine + NAD+ + H2O (EC 1.17.1.4; RXN0-901)
   enzyme: xanthine dehydrogenase, encoded by Zm00022ab020770
3. xanthine + H+ => xanthine + H+ (TRANS-RXN-206; transport across a membrane, sides not stored in this copy)
   no enzyme is linked to this step in the database

Genes (1): Zm00022ab020770

Identifier: PWY-6237
Pathway class: Transport
References: PMID 11283348, 8721750

Summary (from the reference record of this pathway):
Nucleobase derivatives play important roles in cell energization, senescence, and defense reactions. Nucelobase metabolism is compartmentalized extensively and that suggests that several nucleobase transporters with distinct specificities function in different membranes. The Atpup1 gene was identified from Arabidopsis thaliana. Atpup1 was shown to be a a purine transporter by complementation tests in yeast mutants. Nucleobase transporters have been reported in microbes and fungi and belong to NAT family (nucleobase ascorbate transporters. In Zea mays 13 genes have been identified. Leaf permease 1 is a NAT gene known to play a physiological role in chloroplast development and membrane integrity of Zea mays [PMID 8721750]. It transports uric acid–xanthine with high efficiency [PMID 11283348].
